Glycosphingolipid biosynthesis - lacto and neolacto series - Tupaia chinensis (Chinese tree shrew)
KEGG pathway tup00601
Organism: Tupaia chinensis (Chinese tree shrew) (Eukaryotes > Animals > Mammals > Scandentia)
Genes are placed on KEGG's reference pathway by orthology. The organism may not use every step.
Class: Metabolism > Glycan biosynthesis and metabolism

[Glycosphingolipid biosynthesis, lacto-series, LacCer => Lc4Cer (module M00070, complete in this genome)]
1. Lactosylceramide => Lc3Cer. UDP-N-acetyl-D-glucosamine + Lactosylceramide <=> UDP + Lc3Cer (R05971, EC 2.4.1.206). Catalysed by beta-1,3-N-acetylglucosaminyltransferase 5: B3GNT5 (102489196).
2. Lc3Cer => Lc4Cer. UDP-D-galactose + Lc3Cer <=> UDP + Lc4Cer (R06006, EC 2.4.1.86). Catalysed by beta-1,3-galactosyltransferase 5: B3GALT5 (102491920); beta-1,3-galactosyltransferase 1: B3GALT1 (102486335); beta-1,3-galactosyltransferase 2: B3GALT2 (102494580).

[Further reactions]
* Lc3Cer => Paragloboside. UDP-D-galactose + Lc3Cer <=> UDP + Paragloboside (R05977, EC 2.4.1.275, 2.4.1.-). Catalysed by beta-1,4-galactosyltransferase 1: B4GALT1 (102470655); beta-1,4-galactosyltransferase 2: B4GALT2 (102489782); beta-1,4-galactosyltransferase 3: B4GALT3 (102501629); beta-1,4-galactosyltransferase 4: B4GALT4 (102470291).
* Lc4Cer => 3'-isoLM1. CMP-N-acetylneuraminate + Lc4Cer <=> CMP + 3'-isoLM1 (R06153, EC 2.4.3.6). Catalysed by N-acetyllactosaminide alpha-2,3-sialyltransferase (sialyltransferase 6): ST3GAL3 (102486753); beta-galactoside alpha-2,3-sialyltransferase (sialyltransferase 4C): ST3GAL4 (102472452).
* Lc4Cer => IV2Fuc-Lc4Cer. GDP-L-fucose + Lc4Cer <=> GDP + IV2Fuc-Lc4Cer (R06156, EC 2.4.1.69). Catalysed by galactoside 2-L-fucosyltransferase 1/2: 102471780, FUT1 (102474609).
* IV2Fuc-Lc4Cer => Type IA glycolipid. UDP-N-acetyl-D-galactosamine + IV2Fuc-Lc4Cer <=> UDP + Type IA glycolipid (R06167, EC 2.4.1.40). Catalysed by histo-blood group ABO system transferase: 102470199, 102471037.
* IV2Fuc-Lc4Cer => Type IB glycolipid. UDP-D-galactose + IV2Fuc-Lc4Cer <=> UDP + Type IB glycolipid (R06168, EC 2.4.1.37). Catalysed by histo-blood group ABO system transferase: 102470199, 102471037.
* Lc4Cer => (Gal)3 (Glc)1 (GlcNAc)1 (Cer)1. UDP-D-galactose + Lc4Cer <=> UDP + G00038 (R06169, EC 2.4.1.87). Catalysed by N-acetyllactosaminide 3-alpha-galactosyltransferase: GGTA1 (102502371).
* (Gal)3 (Glc)1 (GlcNAc)1 (Cer)1 => Type IB glycolipid. GDP-L-fucose + G00038 <=> GDP + Type IB glycolipid (R06170, EC 2.4.1.69). Catalysed by galactoside 2-L-fucosyltransferase 1/2: 102471780, FUT1.
* Paragloboside => nLc5Cer. UDP-N-acetyl-D-glucosamine + Paragloboside <=> UDP + nLc5Cer (R05975, EC 2.4.1.149). Catalysed by N-acetyllactosaminide beta-1,3-N-acetylglucosaminyltransferase: B3GNT2 (102471847); beta-1,3-N-acetylglucosaminyltransferase 3: B3GNT3 (102472378); beta-1,3-N-acetylglucosaminyltransferase 4: B3GNT4 (102485148).
* nLc5Cer => nLc6Cer. UDP-D-galactose + nLc5Cer <=> UDP + nLc6Cer (R06033, EC 2.4.1.-). Catalysed by beta-1,4-galactosyltransferase 1: B4GALT1; beta-1,4-galactosyltransferase 3: B4GALT3; beta-1,4-galactosyltransferase 4: B4GALT4.
* nLc6Cer => nLc7Cer. UDP-N-acetyl-D-glucosamine + nLc6Cer <=> UDP + nLc7Cer (R05974, EC 2.4.1.149). Catalysed by N-acetyllactosaminide beta-1,3-N-acetylglucosaminyltransferase: B3GNT2; beta-1,3-N-acetylglucosaminyltransferase 3: B3GNT3.
* nLc6Cer => VI2Fuc-nLc6. GDP-L-fucose + nLc6Cer <=> GDP + VI2Fuc-nLc6 (R06035, EC 2.4.1.69). Catalysed by galactoside 2-L-fucosyltransferase 1/2: 102471780, FUT1.
* VI2Fuc-nLc6 => (Gal)3 (Glc)1 (GlcNAc)2 (LFuc)2 (Cer)1. GDP-L-fucose + VI2Fuc-nLc6 <=> GDP + G00081 (R06076, EC 2.4.1.152). Catalysed by 4-galactosyl-N-acetylglucosaminide 3-alpha-L-fucosyltransferase: FUT9 (102469465); galactoside alpha-1,3-fucosyltransferase 4: FUT4 (102468409).
* (Gal)3 (Glc)1 (GlcNAc)2 (LFuc)2 (Cer)1 => Trifucosyl Lewis y. GDP-L-fucose + G00081 <=> GDP + Trifucosyl Lewis y (R06227, EC 2.4.1.152, 2.4.1.-). Catalysed by 4-galactosyl-N-acetylglucosaminide 3-alpha-L-fucosyltransferase: FUT9; galactoside alpha-1,3-fucosyltransferase 4: FUT4.
* VI2Fuc-nLc6 => (Gal)4 (Glc)1 (GlcNAc)2 (LFuc)1 (Cer)1. UDP-D-galactose + VI2Fuc-nLc6 <=> UDP + G00083 (R06190, EC 2.4.1.37). Catalysed by histo-blood group ABO system transferase: 102470199, 102471037.
* VI2Fuc-nLc6 => (Gal)3 (GalNAc)1 (Glc)1 (GlcNAc)2 (LFuc)1 (Cer)1. UDP-N-acetyl-D-galactosamine + VI2Fuc-nLc6 <=> UDP + G00072 (R06193, EC 2.4.1.40). Catalysed by histo-blood group ABO system transferase: 102470199, 102471037.
* nLc6Cer => VI3NeuAc-nLc6Cer. CMP-N-acetylneuraminate + nLc6Cer <=> CMP + VI3NeuAc-nLc6Cer (R06037, EC 2.4.3.6). Catalysed by N-acetyllactosaminide alpha-2,3-sialyltransferase (sialyltransferase 10): ST3GAL6 (102481523).
* nLc6Cer => V3Fuc-nLc6Cer. GDP-L-fucose + nLc6Cer <=> GDP + V3Fuc-nLc6Cer (R06038, EC 2.4.1.152, 2.4.1.-). Catalysed by 4-galactosyl-N-acetylglucosaminide 3-alpha-L-fucosyltransferase: FUT9; galactoside alpha-1,3-fucosyltransferase 4: FUT4.
* V3Fuc-nLc6Cer => V3Fuc,III3Fuc-nLc6Cer. GDP-L-fucose + V3Fuc-nLc6Cer <=> GDP + V3Fuc,III3Fuc-nLc6Cer (R06221, EC 2.4.1.152, 2.4.1.-). Catalysed by 4-galactosyl-N-acetylglucosaminide 3-alpha-L-fucosyltransferase: FUT9; galactoside alpha-1,3-fucosyltransferase 4: FUT4.
* nLc6Cer => (Gal)3 (Glc)1 (GlcNAc)3 (Cer)1. UDP-N-acetyl-D-glucosamine + nLc6Cer <=> UDP + G00077 (R06189, EC 2.4.1.150). Catalysed by N-acetyllactosaminide beta-1,6-N-acetylglucosaminyltransferase: 102469358, GCNT2 (102485510).
* nLc6Cer => III3Fuc-nLc6Cer. GDP-L-fucose + nLc6Cer <=> GDP + III3Fuc-nLc6Cer (R06230, EC 2.4.1.152, 2.4.1.-). Catalysed by 4-galactosyl-N-acetylglucosaminide 3-alpha-L-fucosyltransferase: FUT9; galactoside alpha-1,3-fucosyltransferase 4: FUT4.
* Paragloboside => IV3Gala-nLc4-Cer. UDP-D-galactose + Paragloboside <=> UDP + IV3Gala-nLc4-Cer (R05978, EC 2.4.1.87). Catalysed by N-acetyllactosaminide 3-alpha-galactosyltransferase: GGTA1.
* IV3Gala-nLc4-Cer => Type II B antigen. GDP-L-fucose + IV3Gala-nLc4-Cer <=> GDP + Type II B antigen (R06027, EC 2.4.1.-). Catalysed by galactoside 2-L-fucosyltransferase 1/2: 102471780, FUT1.
* Paragloboside => IV2Fuc-nLc4Cer. GDP-L-fucose + Paragloboside <=> GDP + IV2Fuc-nLc4Cer (R06024, EC 2.4.1.69). Catalysed by galactoside 2-L-fucosyltransferase 1/2: 102471780, FUT1.
* IV2Fuc-nLc4Cer => Type II B antigen. UDP-D-galactose + IV2Fuc-nLc4Cer <=> UDP + Type II B antigen (R06029, EC 2.4.1.37). Catalysed by histo-blood group ABO system transferase: 102470199, 102471037.
* IV2Fuc-nLc4Cer => III3,IV2Fuc-nLc4Cer. GDP-L-fucose + IV2Fuc-nLc4Cer <=> GDP + III3,IV2Fuc-nLc4Cer (R06095, EC 2.4.1.152, 2.4.1.-). Catalysed by 4-galactosyl-N-acetylglucosaminide 3-alpha-L-fucosyltransferase: FUT9; galactoside alpha-1,3-fucosyltransferase 4: FUT4.
* IV2Fuc-nLc4Cer => Type II A antigen. UDP-N-acetyl-D-galactosamine + IV2Fuc-nLc4Cer <=> UDP + Type II A antigen (R06187, EC 2.4.1.40). Catalysed by histo-blood group ABO system transferase: 102470199, 102471037.
* Paragloboside => III3Fuc-nLc4Cer. GDP-L-fucose + Paragloboside <=> GDP + III3Fuc-nLc4Cer (R06025, EC 2.4.1.152, 2.4.1.-). Catalysed by 4-galactosyl-N-acetylglucosaminide 3-alpha-L-fucosyltransferase: FUT9; galactoside alpha-1,3-fucosyltransferase 4: FUT4.
* Paragloboside => Sialyl-3-paragloboside. CMP-N-acetylneuraminate + Paragloboside <=> CMP + Sialyl-3-paragloboside (R06026, EC 2.4.3.6). Catalysed by N-acetyllactosaminide alpha-2,3-sialyltransferase (sialyltransferase 10): ST3GAL6.
* Sialyl-3-paragloboside => 3',8'-LD1. CMP-N-acetylneuraminate + Sialyl-3-paragloboside <=> CMP + 3',8'-LD1 (R06032, EC 2.4.3.8). Catalysed by alpha-N-acetylneuraminate alpha-2,8-sialyltransferase (sialyltransferase 8A): ST8SIA1 (102468919).
* Sialyl-3-paragloboside => IV3NeuAc,III3Fuc-nLc4Cer. GDP-L-fucose + Sialyl-3-paragloboside <=> GDP + IV3NeuAc,III3Fuc-nLc4Cer (R06075, EC 2.4.1.-). Catalysed by galactoside alpha-1,3-fucosyltransferase 4: FUT4; galactoside alpha-1,3-fucosyltransferase 7: FUT7 (102472657).
* Sialyl-3-paragloboside => IV4GalNAcb-SPG ganglioside. Sialyl-3-paragloboside + UDP-N-acetyl-D-galactosamine <=> IV4GalNAcb-SPG ganglioside + UDP (R13169, EC 2.4.1.165). Catalysed by beta-1,4-N-acetylgalactosaminyltransferase 2: B4GALNT2 (102492408).
* Paragloboside => IV4Gala-nLc4-Cer. UDP-D-galactose + Paragloboside <=> UDP + IV4Gala-nLc4-Cer (R11375, EC 2.4.1.228). Catalysed by lactosylceramide 4-alpha-galactosyltransferase: A4GALT (102482240).
* Paragloboside => PX2. UDP-N-acetyl-D-galactosamine + Paragloboside <=> UDP + PX2 (R11378, EC 2.4.1.79). Catalysed by galactosylgalactosylglucosylceramide beta-D-acetylgalactosaminyltransferase: B3GALNT1 (102470507).
* Gal-TypeIIA glycolipid => Type IIIH glycolipid. GDP-L-fucose + Gal-TypeIIA glycolipid <=> GDP + Type IIIH glycolipid (R06031, EC 2.4.1.69). Catalysed by galactoside 2-L-fucosyltransferase 1/2: 102471780, FUT1.
* Type IIIH glycolipid => Type IIIA glycolipid. UDP-N-acetyl-D-galactosamine + Type IIIH glycolipid <=> UDP + Type IIIA glycolipid (R06197, EC 2.4.1.40). Catalysed by histo-blood group ABO system transferase: 102470199, 102471037.
* nLc8Cer => (Gal)4 (Glc)1 (GlcNAc)3 (LFuc)1 (Cer)1. GDP-L-fucose + nLc8Cer <=> GDP + G00084 (R06039, EC 2.4.1.152, 2.4.1.-). Catalysed by 4-galactosyl-N-acetylglucosaminide 3-alpha-L-fucosyltransferase: FUT9; galactoside alpha-1,3-fucosyltransferase 4: FUT4.
* (Gal)4 (Glc)1 (GlcNAc)3 (LFuc)1 (Cer)1 => (Gal)4 (Glc)1 (GlcNAc)3 (LFuc)2 (Cer)1. GDP-L-fucose + G00084 <=> GDP + G00085 (R06222, EC 2.4.1.152, 2.4.1.-). Catalysed by 4-galactosyl-N-acetylglucosaminide 3-alpha-L-fucosyltransferase: FUT9; galactoside alpha-1,3-fucosyltransferase 4: FUT4.
* (Gal)4 (Glc)1 (GlcNAc)3 (LFuc)2 (Cer)1 => (Gal)4 (Glc)1 (GlcNAc)3 (LFuc)3 (Cer)1. GDP-L-fucose + G00085 <=> GDP + G00086 (R06224, EC 2.4.1.152, 2.4.1.-). Catalysed by 4-galactosyl-N-acetylglucosaminide 3-alpha-L-fucosyltransferase: FUT9; galactoside alpha-1,3-fucosyltransferase 4: FUT4.
* (Gal)4 (GalNAc)1 (Glc)1 (GlcNAc)2 (LFuc)1 (Cer)1 => (Gal)4 (GalNAc)1 (Glc)1 (GlcNAc)2 (LFuc)2 (Cer)1. GDP-L-fucose + G00073 <=> GDP + G00074 (R06041, EC 2.4.1.69). Catalysed by galactoside 2-L-fucosyltransferase 1/2: 102471780, FUT1.
* (Gal)4 (GalNAc)1 (Glc)1 (GlcNAc)2 (LFuc)2 (Cer)1 => Type IIIAb. UDP-N-acetyl-D-galactosamine + G00074 <=> UDP + Type IIIAb (R06191, EC 2.4.1.40). Catalysed by histo-blood group ABO system transferase: 102470199, 102471037.
* GDP-L-fucose + iso-nLc8Cer <=> GDP + Monofucosyllactoisooctaosylceramide (R06085, EC 2.4.1.69). Catalysed by galactoside 2-L-fucosyltransferase 1/2: 102471780, FUT1.
* GDP-L-fucose + Monofucosyllactoisooctaosylceramide <=> GDP + G00079 (R06086, EC 2.4.1.69). Catalysed by galactoside 2-L-fucosyltransferase 1/2: 102471780, FUT1.
* GDP-L-fucose + iso-nLc8Cer <=> GDP + Monofucosyllactoisooctaosylceramide (R06089, EC 2.4.1.69). Catalysed by galactoside 2-L-fucosyltransferase 1/2: 102471780, FUT1.
* GDP-L-fucose + Monofucosyllactoisooctaosylceramide <=> GDP + G00079 (R06090, EC 2.4.1.69). Catalysed by galactoside 2-L-fucosyltransferase 1/2: 102471780, FUT1.

[Modules complete in this genome]
* Glycosphingolipid biosynthesis, lacto-series, LacCer => Lc4Cer (M00070)
* Glycosphingolipid biosynthesis, neolacto-series, LacCer => nLc4Cer (M00071)
